Organism: Spirodela polyrhiza
Source: MapMan bin assignment (PLAZA 5.0)

Genes assigned to this bin (1):
- Spipo24G0000600

MapMan bin: Protein biosynthesis > organelle machinery > plastidial ribosome > small ribosomal subunit proteome > component psRPS9
Identifier: 17.7.2.2.9
Parent bin: Protein biosynthesis > organelle machinery > plastidial ribosome > small ribosomal subunit proteome
